Xylan Metabolism in Capnocytophaga cynodegmi DSM 19736 E6447
Subsystem of EMBL GEMs Capnocytophaga cynodegmi DSM 19736 E6447, a genome-scale metabolic model of Capnocytophaga cynodegmi DSM 19736 E6447. It holds 4 reactions and 1 gene.
The model file names no subsystems; reactions are grouped by the subsystem or pathway that their identifiers have in BiGG, VMH, KEGG or MetaCyc, so a group may be only a fragment of its pathway.

1. Alpha-glucuronidase, de-branching xylan
   H2O + Xylan (4 backbone units, 1 glcur side chain) ⇌ D-Glucuronate + Xylotetraose  (cytosol)

2. Exo-xylosidase
   3 H2O + Xylotetraose ⇌ 4 D-Xylose  (cytosol)
   Genes: WP_018278316.1

3. Exo-xylosidase
   2 H2O + Xylotriose ⇌ 3 D-Xylose  (cytosol)
   Genes: WP_018278316.1

4. Exo-xylosidase
   H2O + Xylobiose ⇌ 2 D-Xylose  (cytosol)
   Genes: WP_018278316.1